# D-Glucarate and D-Galactarate Degradation (SMP0389443, PW398418)

Organism: Tannerella forsythia
Category: Metabolite Pathway / Metabolic
Propagated by homology from SMP0000816

## Reactions among these elements
1. Phosphoenolpyruvic acid + Adenosine diphosphate + Hydrogen Ion => Adenosine triphosphate + Pyruvic acid; catalyst: pyruvate kinase, Pyruvate kinase
2. NAD + Coenzyme A + Pyruvic acid => Acetyl-CoA + Carbon dioxide + NADH
3. Phosphoenolpyruvic acid => Water + 2-Phosphoglyceric acid; catalyst: enolase

## Proteins
Hexuronate transporter; 6-phosphogluconate dehydrogenase, decarboxylating; Transporter; Enolase; Pyruvate kinase

## Genes in the diagram
exuT, EII40_00175

## Compounds and other labels in the diagram
2-Dehydro-3-deoxy-D-glucarate; 2-Phosphoglyceric acid; 5-dehydro-4-deoxy-D-glucarate(2−); Acetyl-CoA; Adenosine diphosphate; Adenosine monophosphate; Adenosine triphosphate; Carbon dioxide; Coenzyme A; D-Glucaric acid; Galactaric acid; Glyceric acid; Hydrogen Ion; NAD; NADH; NADP; NADPH; Phosphate; Phosphoenolpyruvic acid; Pyruvic acid; Tartronate semialdehyde; Water

## Summary
Galactarate is a naturally occurring dicarboxylic acid analog of D-galactose. E. coli can use both diacid sugars galactarate and D-glucarate as the sole source of carbon for growth. The initial step in the degradation of galactarate is its dehydration to 5-dehydro-4-deoxy-D-glucarate(2--) by galactarate dehydratase. Glucaric acid can also be dehydrated by a glucarate dehydratase resulting in water and 5-dehydro-4-deoxy-D-glucarate(2--). The 5-dehydro-4-deoxy-D-glucarate(2--) is then metabolized by a alpha-dehydro-beta-deoxy-D-glucarate aldolase resulting in pyruvic acid and a tartonate semialdehyde. Pyruvic acid interacts with coenzyme A through a NAD driven Pyruvate dehydrogenase complex resulting in a carbon dioxide, an NADH and an acetyl-CoA. The tartronate semialdehyde interacts with a hydrogen ion through a NADPH driven tartronate semialdehyde reductase resulting in a NADP and a glyceric acid. The glyceric acid is phosphorylated by an ATP-driven glycerate kinase 2 resulting in an ADP, a hydrogen ion and a 2-phosphoglyceric acid. The latter compound is dehydrated by an enolase resulting in the release of water and a phosphoenolpyruvic acid. The phosphoenolpyruvic acid interacts with a hydrogen ion through an ADP driven pyruvate kinase resulting in an ATP and a pyruvic acid. The pyruvic acid then interacts with water and an ATP through a phosphoenolpyruvate synthetase resulting in the release of a hydrogen ion, a phosphate, an AMP and a Phosphoenolpyruvic acid.